Pathway: Base excision repair - Salipaludibacillus sp. LMS25
KEGG pathway slms03410
Organism: Salipaludibacillus sp. LMS25 (Prokaryotes > Bacteria > Bacilli > Salipaludibacillus)
The steps and any description are KEGG's general ones. This genome's genes are matched to them by orthology.
Class: Genetic Information Processing > Replication and repair

Genes
* nth (MM221_19315): endonuclease III [K10773; EC 3.2.2.-, 4.2.99.18]
* MM221_07260: uracil-DNA glycosylase [K03648; EC 3.2.2.27]
* mutY (MM221_15865): A/G-specific adenine glycosylase [K03575; EC 3.2.2.31]
* mutM (MM221_03010): DNA-formamidopyrimidine glycosylase [K10563; EC 3.2.2.23, 4.2.99.18]
* MM221_15405: DNA-3-methyladenine glycosylase [K01247; EC 3.2.2.21]
* MM221_17820: deoxyribonuclease IV [K01151; EC 3.1.21.2]
* polA (MM221_03015): DNA polymerase I [K02335; EC 2.7.7.7]
* recJ (MM221_17100): single-stranded-DNA-specific exonuclease RecJ [K07462; EC 3.1.-.-]
* ligA (MM221_13895): NAD-dependent DNA ligase LigA [K01972; EC 6.5.1.2]
